Organism: Fusarium flagelliforme. Proteins placed by automatic annotation (unreviewed entries).

Sub-pathway: betaine aldehyde from choline (monooxygenase route)
Step 1 of 1: choline monooxygenase (EC 1.14.15.7). Genes: FIE12Z_9258 (A0A395MF13), FIE12Z_2423 (A0A395N0J0), FIE12Z_2315 (A0A395N0J6), FIE12Z_1787 (A0A395N251), FIE12Z_1662 (A0A395N252)
  choline + 2 reduced [2Fe-2S]-[ferredoxin] + O2 + 2 H(+) = betaine aldehyde hydrate + 2 oxidized [2Fe-2S]-[ferredoxin] + H2O [RHEA:17769]

Pathway: betaine biosynthesis via choline pathway (amine and polyamine biosynthesis) in Fusarium flagelliforme.
